EMBL GEMs Riemerella anatipestifer ATCC 11845 DSM 15868: 4 hydroxyphenylacetate catabolism
Organism: Riemerella anatipestifer ATCC 11845 DSM 15868
4 reactions and 1 gene.
The model file names no subsystems; reactions are grouped by the subsystem or pathway that their identifiers have in BiGG, VMH, KEGG or MetaCyc, so a group may be only a fragment of its pathway.

reaction | equation | compartment | EC | gene rule | PMID
4 hydroxyphenylacetate 3 monooxygenase FADH2 | FADH2 + O2 + 4-Hydroxyphenylacetate → FAD + H2O + 3-4-Dihydroxyphenylacetate | cytosol | 1.14.14.9 | - | -
3 4 dihydroxyphenylacetate 2 3 dioxygenase | O2 + 3-4-Dihydroxyphenylacetate → H+ + 2-Hydroxy-5-carboxymethylmuconate-Semialdehyde | cytosol | 1.13.11.15 | - | -
5 carboxymethyl 2 hydroxymuconate delta isomerase | 5-Carboxymethyl-2-hydroxymuconate → 5-Carboxy-2-oxohept-3-enedioate | cytosol | 5.3.3.10 | - | -
5 carboxy 2 oxohept 3 enedioate decarboxylation | H+ + 5-Carboxy-2-oxohept-3-enedioate → CO2 + 2-Hydroxyhepta-2-4-dienedioate | cytosol | - | RIEAN_RS02745 [WP_004920335_1] | -